A KEGG organism pathway
Organism: Yoonia vestfoldensis (Prokaryotes > Bacteria > Alphaproteobacteria > Yoonia)
Projected from a reference pathway through KEGG orthologs, so not all of it need apply to this organism.

Reactions
* Cyclohexanone => epsilon-Caprolactone. Cyclohexanone + Oxygen + NADPH + H+ <=> epsilon-Caprolactone + NADP+ + H2O (R02231, EC 1.14.13.22). Catalysed by cyclohexanone monooxygenase: LOKVESSMR4R_03944.
* epsilon-Caprolactone => 6-Hydroxyhexanoic acid. epsilon-Caprolactone + H2O <=> 6-Hydroxyhexanoic acid (R03751, EC 3.1.1.17, 3.1.1.83). Catalysed by gluconolactonase: gnl (LOKVESSMR4R_01072); epsilon-lactone hydrolase: mlhB (LOKVESSMR4R_03943).
* Adipyl-CoA => 5-Carboxy-2-pentenoyl-CoA. Adipyl-CoA + FAD <=> 5-Carboxy-2-pentenoyl-CoA + FADH2 (R06943, EC 1.3.99.-). Catalysed by acyl-CoA dehydrogenase: mmgC (LOKVESSMR4R_03937).
* 5-Carboxy-2-pentenoyl-CoA => (3S)-3-Hydroxyadipyl-CoA. 5-Carboxy-2-pentenoyl-CoA + H2O <=> (3S)-3-Hydroxyadipyl-CoA (R06942, EC 4.2.1.17). Catalysed by 3-hydroxyacyl-CoA dehydrogenase / enoyl-CoA hydratase / 3-hydroxybutyryl-CoA epimerase: fadJ (LOKVESSMR4R_00508).
* (3S)-3-Hydroxyadipyl-CoA => 3-Oxoadipyl-CoA. (3S)-3-Hydroxyadipyl-CoA + NAD+ <=> 3-Oxoadipyl-CoA + NADH + H+ (R06941, EC 1.1.1.35). Catalysed by 3-hydroxyacyl-CoA dehydrogenase / enoyl-CoA hydratase / 3-hydroxybutyryl-CoA epimerase: fadJ.
* Cyclohexane => Cyclohexanol. Cyclohexane + Oxygen + NADH + H+ <=> Cyclohexanol + NAD+ + H2O (R06945, EC 1.14.15.3). Catalysed by alkane 1-monooxygenase: alkB2 (LOKVESSMR4R_03748).
* Cyclohexanol <=> Cyclohexanone. Cyclohexanone + NADH + H+ <=> Cyclohexanol + NAD+ (R02229, EC 1.1.1.163). Catalysed by cyclopentanol dehydrogenase: cpnA (LOKVESSMR4R_03945).

Compounds on the reference map, across all species
Cyclohexanone; Cyclohexylamine; Cyclohexanol; 2-Hydroxycyclohexan-1-one; N-(6-Aminohexanoyl)-6-aminohexanoate; epsilon-Caprolactone; 3-Oxoadipyl-CoA; 6-Aminohexanoate; Cyclohexylsulfamate; 6-Hydroxyhexan-6-olide; trans-1,2-Cyclohexanediol; 1,8-Diazacyclotetradecane-2,9-dione; Adipate semialdehyde; 6-Hydroxyhexanoic acid; Adipate; Cyclohexane-1,2-dione; epsilon-Caprolactam; Cyclohexane; N-Cyclohexylformamide; Cyclohexyl isocyanide; cis-1,2-Cyclohexanediol; Adipyl-CoA; 5-Carboxy-2-pentenoyl-CoA; (3S)-3-Hydroxyadipyl-CoA; [N-(6-Aminohexanoyl)]n; 6-Aminohexanoate cyclic oligomer

The pathway described above: Caprolactam degradation - Yoonia vestfoldensis
KEGG pathway lvs00930
Class: Metabolism > Xenobiotics biodegradation and metabolism

Related pathways
* Benzoate degradation
